Organism: Carpinus fangiana
Source: MapMan bin assignment (PLAZA 5.0)

Component EPL1 (2):
Cfa002157, Cfa023386

Component HAM (4):
Cfa025466, Cfa027305, Cfa026876, Cfa015957

Methylation reader component ING1 (2):
Cfa019497, Cfa019499

MapMan bin: Chromatin organisation > post-translational histone modification > histone acetylation > NuA4 histone acetyltransferase complex > Piccolo module
Identifier: 12.3.1.1.1
Parent bin: Chromatin organisation > post-translational histone modification > histone acetylation > NuA4 histone acetyltransferase complex
Child terms with annotated genes: Chromatin organisation > post-translational histone modification > histone acetylation > NuA4 histone acetyltransferase complex > Piccolo module > component EPL1 (2); Chromatin organisation > post-translational histone modification > histone acetylation > NuA4 histone acetyltransferase complex > Piccolo module > acetyltransferase component HAM (4); Chromatin organisation > post-translational histone modification > histone acetylation > NuA4 histone acetyltransferase complex > Piccolo module > methylation reader component ING1 (2)
